Lysine degradation II

Organism: Galdieria sulphuraria
Source: Plant Reactome R-GSU-1119365

Inferred computationally, by protein orthology, from the curated rice pathway; names of forms and residue numbers follow that pathway's proteins.

Part of: Amino acid catabolism

Steps (the source gives no order):

Reaction 1: NADPH + L-Lys + alpha-ketoglutarate-----> SACN + H2O + NADP+
Equation: 2OG [mitochondrial matrix] + L-Lys [mitochondrial matrix] + NADPH [mitochondrial matrix] → H2O + NADP+ [mitochondrial matrix] + SACN [mitochondrial matrix]
Catalysed by: Gasu_48290 [mitochondrion], saccharopine dehydrogenase (NADP+, L-lysine-forming) activity (EC 1.5.1.8)
Where:
  2OG = 2-oxoglutarate(2-)
  L-Lys = L-lysinium(1+)
  SACN = L-saccharopinate(1-)

Reaction 2: 2-aminoadipate-6-semialdehyde + NAD + H2O ---> alpha-aminoadipate + NADH
Equation: H2O + 2-aminoadipate-6-semialdehyde [mitochondrial matrix] + NAD+ [mitochondrial matrix] → alpha-aminoadipate [mitochondrial matrix] + NADH [mitochondrial matrix]
Catalysed by: Gasu_48300 [mitochondrial matrix], L-aminoadipate-semialdehyde dehydrogenase [NAD(P)+] activity (EC 1.2.1.31)
Where:
  2-aminoadipate-6-semialdehyde = allysine
  alpha-aminoadipate = 2-aminoadipic acid

Reaction 3: S-glutaryldihydrolipoamide + succinyl-CoA ----> Glutaryl-CoA + S-succinyldihydrolipoamide
Equation: S-glutaryldihydrolipoamide + SUCC-CoA → S-succinyldihydrolipoamide + GL-CoA
Location: mitochondrial matrix
Catalysed by: Gasu_32380, dihydrolipoyllysine-residue succinyltransferase activity (EC 2.3.1.61)
Where:
  S-glutaryldihydrolipoamide = S(8)-glutaryldihydrolipoamide
  SUCC-CoA = succinyl-CoA(5-)
  S-succinyldihydrolipoamide = S(8)-succinyldihydrolipoamide
  GL-CoA = glutaryl-CoA(5-)

Participating genes (3): Gasu_32380, Gasu_48290, Gasu_48300